A KEGG organism pathway
Organism: Lonsdalea britannica (Prokaryotes > Bacteria > Enterobacteria > Lonsdalea)
Derived from the reference map by orthology, which does not show that the pathway is active here.

Genes:
  rpoB (CKQ53_06200): DNA-directed RNA polymerase subunit beta [K03043; EC 2.7.7.6]
  rpoC (CKQ53_06205): DNA-directed RNA polymerase subunit beta' [K03046; EC 2.7.7.6]
  CKQ53_03405: DNA-directed RNA polymerase subunit alpha [K03040; EC 2.7.7.6]
  CKQ53_04855: DNA-directed RNA polymerase subunit omega [K03060; EC 2.7.7.6]

This pathway is RNA polymerase - Lonsdalea britannica.
KEGG pathway lbq03020
Class: Genetic Information Processing > Transcription
